A KEGG organism pathway
Organism: Paenibacillus durus (Prokaryotes > Bacteria > Bacilli > Paenibacillus)
The steps and any description are KEGG's general ones. This genome's genes are matched to them by orthology.

Genes
  PDUR_26920: NUDIX hydrolase [K03426; EC 3.6.1.22]
  PDUR_09835: isocitrate dehydrogenase [K00031; EC 1.1.1.42]
  PDUR_05595: catalase [K03781; EC 1.11.1.6]
  PDUR_03210: superoxide dismutase [K04564; EC 1.15.1.1]
  PDUR_03235: superoxide dismutase [K04564; EC 1.15.1.1]

Name of this pathway: Peroxisome - Paenibacillus durus
KEGG pathway pdu04146
Class: Cellular Processes > Transport and catabolism

Peroxisomes are essential organelles that play a key role in redox signalling and lipid homeostasis. They contribute to many crucial metabolic processes such as fatty acid oxidation, biosynthesis of ether lipids and free radical detoxification. The biogenesis of peroxisomes starts with the early peroxins PEX3, PEX16 and PEX19 and proceeds via several steps. The import of membrane proteins into peroxisomes needs PEX19 for recognition, targeting and insertion via docking at PEX3. Matrix proteins in the cytosol are recognized by peroxisomal targeting signals (PTS) and transported to the docking complex at the peroxisomal membrane. Peroxisomes' deficiencies lead to severe and often fatal inherited peroxisomal disorders (PD). PDs are usually classified in two groups. The first group is disorders of peroxisome biogenesis which include Zellweger syndrome, and the second group is single peroxisomal enzyme deficiencies.
